Propanoate metabolism - Latilactobacillus curvatus
KEGG pathway lcv00640
Organism: Latilactobacillus curvatus (Prokaryotes > Bacteria > Bacilli > Latilactobacillus)
Projected from a reference pathway through KEGG orthologs, so not all of it need apply to this organism.
Class: Metabolism > Carbohydrate metabolism

Reactions:
Propanoyl phosphate <=> Propanoyl-CoA. Propanoyl-CoA + Orthophosphate <=> Propanoyl phosphate + CoA (R00921, EC 2.3.1.8). Catalysed by phosphate acetyltransferase: FBA2_06800.
2-Oxobutanoate <=> Propanoyl-CoA. 2-Oxobutanoate + CoA <=> Propanoyl-CoA + Formate (R06987, EC 2.3.1.54). Catalysed by formate C-acetyltransferase: FBA2_04755.
Enzyme N6-(dihydrolipoyl)lysine => Enzyme N6-(lipoyl)lysine. Enzyme N6-(dihydrolipoyl)lysine + NAD+ <=> Enzyme N6-(lipoyl)lysine + NADH + H+ (R07618, EC 1.8.1.4). Catalysed by dihydrolipoyl dehydrogenase: FBA2_04225.
Propanoate <=> Propanoyl phosphate. ATP + Propanoate <=> ADP + Propanoyl phosphate (R01353, EC 2.7.2.1). Catalysed by acetate kinase: FBA2_01220, FBA2_06580, FBA2_08540.
Propenoyl-CoA => Propanoyl-CoA. Propanoyl-CoA + NADP+ <=> Propenoyl-CoA + NADPH + H+ (R00919, EC 1.3.1.-). Catalysed by acrylyl-CoA reductase (NADPH): FBA2_06900.
Acetyl-CoA => Malonyl-CoA. ATP + Acetyl-CoA + HCO3- <=> ADP + Orthophosphate + Malonyl-CoA (R00742, EC 6.4.1.2). Catalysed by acetyl-CoA carboxylase, biotin carboxylase subunit: FBA2_05575; acetyl-CoA carboxylase carboxyl transferase subunit alpha: FBA2_05565; acetyl-CoA carboxylase carboxyl transferase subunit beta: FBA2_05570; acetyl-CoA carboxylase biotin carboxyl carrier protein: FBA2_05585.
2-Hydroxybutanoic acid <=> 2-Oxobutanoate. 2-Hydroxybutanoic acid + NAD+ <=> 2-Oxobutanoate + NADH + H+ (R01000, EC 1.1.1.27). Catalysed by L-lactate dehydrogenase: FBA2_08125.
Glycerone phosphate => Methylglyoxal. Glycerone phosphate <=> Methylglyoxal + Orthophosphate (R01016, EC 4.2.3.3). Catalysed by methylglyoxal synthase: FBA2_05890.
Propanal => Propane-1-ol. Propane-1-ol + NAD+ <=> Propanal + NADH + H+ (R02377, EC 1.1.1.202). Catalysed by 1,3-propanediol dehydrogenase: FBA2_00125.
